Organism: Mycolicibacterium fallax. Proteins placed by automatic annotation (unreviewed entries).

Member: 3-hydroxyacyl-CoA dehydrogenase (EC 1.1.1.35). Genes: AWC04_17995 (A0A1X1R3U6)
  a (3S)-3-hydroxyacyl-CoA + NAD(+) = a 3-oxoacyl-CoA + NADH + H(+) [RHEA:22432]
Other members. Genes: AWC04_09810 (A0A1X1REC3)

Pathway: fatty acid beta-oxidation (lipid metabolism) in Mycolicibacterium fallax.
